NAD(+) biosynthesis in Roseovarius lutimaris

Class: Cofactor biosynthesis. Proteins placed by automatic annotation (unreviewed entries).

Sub-pathway: iminoaspartate from L-aspartate (dehydrogenase route)
Step 1 of 1: aspartate dehydrogenase (EC 1.4.1.21). Genes: nadX (SAMN04487859_101218, A0A1I4YGK5)
  L-aspartate + NAD(+) + H2O = oxaloacetate + NH4(+) + NADH + H(+) [RHEA:11788]
  L-aspartate + NADP(+) + H2O = oxaloacetate + NH4(+) + NADPH + H(+) [RHEA:11784]

Sub-pathway: nicotinate D-ribonucleotide from nicotinate
Step 1 of 1: nicotinate phosphoribosyltransferase (EC 6.3.4.21). Genes: pncB (SAMN04487859_102104, A0A1I4YWP5)
  5-phospho-alpha-D-ribose 1-diphosphate + nicotinate + ATP + H2O = nicotinate beta-D-ribonucleotide + ADP + phosphate + diphosphate [RHEA:36163]

Sub-pathway: deamido-NAD(+) from nicotinate D-ribonucleotide
Step 1 of 1: nicotinate-nucleotide adenylyltransferase (EC 2.7.7.18). Genes: nadD (SAMN04487859_113111, A0A1I5DTN2)
  nicotinate beta-D-ribonucleotide + ATP + H(+) = deamido-NAD(+) + diphosphate [RHEA:22860]

Sub-pathway: NAD(+) from deamido-NAD(+) (L-Gln route)
Step 1 of 1: NAD(+) synthase (glutamine-hydrolyzing) (EC 6.3.5.1). Genes: nadE (SAMN04487859_10592, A0A1I5A6Q0)
  deamido-NAD(+) + L-glutamine + ATP + H2O = L-glutamate + AMP + diphosphate + NAD(+) + H(+) [RHEA:24384]
